Arginine biosynthesis - Acinetobacter towneri
KEGG pathway atg00220
Organism: Acinetobacter towneri (Prokaryotes > Bacteria > other Gammaproteobacteria > Acinetobacter)
Genes are placed on KEGG's reference pathway by orthology. The organism may not use every step.
Class: Metabolism > Amino acid metabolism

Ornithine biosynthesis, glutamate => ornithine (module M00028, complete in this genome)
1. L-Glutamate => N-Acetyl-L-glutamate. Acetyl-CoA + L-Glutamate <=> CoA + N-Acetyl-L-glutamate (R00259, EC 2.3.1.1). Catalysed by glutamate N-acetyltransferase / amino-acid N-acetyltransferase: argJ (J4G44_04985); amino-acid N-acetyltransferase: argA (J4G44_02350).
2. N-Acetyl-L-glutamate => N-Acetyl-L-glutamate 5-phosphate. ATP + N-Acetyl-L-glutamate <=> ADP + N-Acetyl-L-glutamate 5-phosphate (R02649, EC 2.7.2.8). Catalysed by acetylglutamate kinase: argB (J4G44_12000).
3. N-Acetyl-L-glutamate 5-phosphate => N-Acetyl-L-glutamate 5-semialdehyde. N-Acetyl-L-glutamate 5-semialdehyde + Orthophosphate + NADP+ <=> N-Acetyl-L-glutamate 5-phosphate + NADPH + H+ (R03443, EC 1.2.1.38). Catalysed by N-acetyl-gamma-glutamyl-phosphate reductase: J4G44_09130.
4. N-Acetyl-L-glutamate 5-semialdehyde => N-Acetylornithine. N-Acetylornithine + 2-Oxoglutarate <=> N-Acetyl-L-glutamate 5-semialdehyde + L-Glutamate (R02283, EC 2.6.1.11). Catalysed by acetylornithine/N-succinyldiaminopimelate aminotransferase: J4G44_07160.
5. N-Acetylornithine <=> L-Ornithine. N-Acetylornithine + L-Glutamate <=> L-Ornithine + N-Acetyl-L-glutamate (R02282, EC 2.3.1.35). Catalysed by glutamate N-acetyltransferase / amino-acid N-acetyltransferase: argJ.

Arginine biosynthesis, ornithine => arginine (module M00844, complete in this genome)
1. Carbamoyl phosphate + L-Ornithine => L-Citrulline. Carbamoyl phosphate + L-Ornithine <=> Orthophosphate + L-Citrulline (R01398, EC 2.1.3.3). Catalysed by ornithine carbamoyltransferase: argF (J4G44_09100).
2. L-Citrulline + L-Aspartate => N-(L-Arginino)succinate. ATP + L-Citrulline + L-Aspartate <=> AMP + Diphosphate + N-(L-Arginino)succinate (R01954, EC 6.3.4.5). Catalysed by argininosuccinate synthase: argG (J4G44_10855).
3. N-(L-Arginino)succinate => L-Arginine + Fumarate. N-(L-Arginino)succinate <=> Fumarate + L-Arginine (R01086, EC 4.3.2.1). Catalysed by argininosuccinate lyase: argH (J4G44_03650).

Ornithine-ammonia cycle (module M00978, partly present)
1. Ammonia => L-Glutamine. ATP + L-Glutamate + Ammonia <=> ADP + Orthophosphate + L-Glutamine (R00253, EC 6.3.1.2). Catalysed by glutamine synthetase: glnA (J4G44_06465).
2. L-Glutamine => Carbamoyl phosphate. 2 ATP + L-Glutamine + HCO3- + H2O <=> 2 ADP + Orthophosphate + L-Glutamate + Carbamoyl phosphate (R00575, EC 6.3.5.5). Catalysed by carbamoyl-phosphate synthase large subunit: carB (J4G44_06000); carbamoyl-phosphate synthase small subunit: carA (J4G44_06005).
3. Carbamoyl phosphate => L-Citrulline. Reaction R01398 (argF), as in step 1 of module M00844.
4. L-Citrulline => N-(L-Arginino)succinate. Reaction R01954 (argG), as in step 2 of module M00844.
5. N-(L-Arginino)succinate => L-Arginine. Reaction R01086 (argH), as in step 3 of module M00844.
6. L-Arginine => CO2 + Ammonia. Reaction R13308. No gene is listed for this step.

Further reactions
L-Glutamate <=> Ammonia. L-Glutamate + NADP+ + H2O <=> 2-Oxoglutarate + Ammonia + NADPH + H+ (R00248, EC 1.4.1.4). Catalysed by glutamate dehydrogenase (NADP+): gdhA (J4G44_11195).
L-Glutamine => Ammonia. L-Glutamine + H2O <=> L-Glutamate + Ammonia (R00256, EC 6.3.5.5). Catalysed by carbamoyl-phosphate synthase large subunit: carB; carbamoyl-phosphate synthase small subunit: carA.
2-Oxoglutarate => L-Glutamate. L-Alanine + 2-Oxoglutarate <=> Pyruvate + L-Glutamate (R00258, EC 2.6.1.2). Catalysed by alanine-synthesizing transaminase: J4G44_07635.
2-Oxoglutarate => L-Glutamate. L-Aspartate + 2-Oxoglutarate <=> Oxaloacetate + L-Glutamate (R00355, EC 2.6.1.1). Catalysed by aspartate aminotransferase: J4G44_06985.

Modules complete in this genome
Ornithine biosynthesis, glutamate => ornithine (M00028)
Arginine biosynthesis, ornithine => arginine (M00844)
